Organism: Oryza alta
Source: MapMan bin assignment (PLAZA 5.0)

Genes assigned to this bin (2):
- GWHGAZTO031936
- GWHGAZTO045921

MapMan bin: Protein homeostasis > ubiquitin-proteasome system > 26S proteasome > 19S regulatory particle > non-ATPase components > regulatory component RPN8
Identifier: 19.2.5.2.2.7
Parent bin: Protein homeostasis > ubiquitin-proteasome system > 26S proteasome > 19S regulatory particle > non-ATPase components
